# Protein export - Pseudomonas gorinensis
KEGG pathway psk03060
Organism: Pseudomonas gorinensis (Prokaryotes > Bacteria > other Gammaproteobacteria > Pseudomonas)
Genes are placed on KEGG's reference pathway by orthology. The organism may not use every step.
Only part of this genome's gene assignments is listed here.
Class: Genetic Information Processing > Folding, sorting and degradation

[Genes]
- U771_28935: arsenic transporter ATPase [K01551; EC 7.3.2.7, 7.3.-.-]
- secA (U771_25570): preprotein translocase subunit SecA [K03070; EC 7.4.2.8]
- U771_02045: preprotein translocase subunit SecB [K03071]
- secD (U771_26350): preprotein translocase subunit SecD [K03072]
- U771_28615: preprotein translocase subunit SecE [K03073]
- secF (U771_26345): preprotein translocase subunit SecF [K03074]
- U771_27122: preprotein translocase subunit SecG [K03075]
- secY (U771_28450): preprotein translocase subunit SecY [K03076]
- U771_06450: signal peptidase [K03100; EC 3.4.21.89]
- U771_20395: signal peptidase [K03100; EC 3.4.21.89]
- U771_04390: peptidase A8 [K03101; EC 3.4.23.36]
- U771_25990: signal recognition particle protein Srp54 [K03106; EC 3.6.5.4]
- U771_29930: cell division protein FtsY [K03110]
- tatA (U771_02255): preprotein translocase subunit TatA [K03116]
- tatB (U771_02250): preprotein translocase subunit TatB [K03117]
- U771_02245: twin-arginine protein translocation system subunit TatC [K03118]
- U771_26355: preprotein translocase subunit YajC [K03210]
- U771_31995: insertase [K03217]
